IMP biosynthesis via de novo pathway in Methylobacterium soli

Class: Purine metabolism. Proteins placed by automatic annotation (unreviewed entries).

Sub-pathway: IMP from 5-formamido-1-(5-phospho-D-ribosyl)imidazole-4-carboxamide
Step 1 of 1: IMP cyclohydrolase (EC 3.5.4.10); phosphoribosylaminoimidazolecarboxamide formyltransferase (EC 2.1.2.3). Genes: purH (F6X53_26175, A0A6L3SR19)
  IMP + H2O = 5-formamido-1-(5-phospho-D-ribosyl)imidazole-4-carboxamide [RHEA:18445]
  (6R)-10-formyltetrahydrofolate + 5-amino-1-(5-phospho-beta-D-ribosyl)imidazole-4-carboxamide = 5-formamido-1-(5-phospho-D-ribosyl)imidazole-4-carboxamide + (6S)-5,6,7,8-tetrahydrofolate [RHEA:22192]

Sub-pathway: N(1)-(5-phospho-D-ribosyl)glycinamide from 5-phospho-alpha-D-ribose 1-diphosphate
Step 1 of 2: amidophosphoribosyltransferase (EC 2.4.2.14). Genes: purF (F6X53_01660, A0A6L3T4G3)
  5-phospho-beta-D-ribosylamine + L-glutamate + diphosphate = 5-phospho-alpha-D-ribose 1-diphosphate + L-glutamine + H2O [RHEA:14905]
Step 2 of 2: phosphoribosylamine--glycine ligase (EC 6.3.4.13). Genes: purD (F6X53_05660, A0A6L3T298)
  5-phospho-beta-D-ribosylamine + glycine + ATP = N(1)-(5-phospho-beta-D-ribosyl)glycinamide + ADP + phosphate + H(+) [RHEA:17453]

Sub-pathway: N(2)-formyl-N(1)-(5-phospho-D-ribosyl)glycinamide from N(1)-(5-phospho-D-ribosyl)glycinamide (10-formyl THF route)
Step 1 of 1: phosphoribosylglycinamide formyltransferase 1 (EC 2.1.2.2). Genes: purN (F6X53_06870, A0A6L3T1F3)
  N(1)-(5-phospho-beta-D-ribosyl)glycinamide + (6R)-10-formyltetrahydrofolate = N(2)-formyl-N(1)-(5-phospho-beta-D-ribosyl)glycinamide + (6S)-5,6,7,8-tetrahydrofolate + H(+) [RHEA:15053]

Sub-pathway: 5-amino-1-(5-phospho-D-ribosyl)imidazole from N(2)-formyl-N(1)-(5-phospho-D-ribosyl)glycinamide
Step 1 of 2: phosphoribosylformylglycinamidine synthase (EC 6.3.5.3). Genes: purL (F6X53_07735, A0A6L3T523), purS (F6X53_02155, A0A6L3T6R2)
  N(2)-formyl-N(1)-(5-phospho-beta-D-ribosyl)glycinamide + L-glutamine + ATP + H2O = 2-formamido-N(1)-(5-O-phospho-beta-D-ribosyl)acetamidine + L-glutamate + ADP + phosphate + H(+) [RHEA:17129]
Step 1 of 2: phosphoribosylformylglycinamidine synthase (EC 6.3.5.3); glutaminase (EC 3.5.1.2). Genes: purQ (F6X53_02160, A0A6L3T2U3)
  N(2)-formyl-N(1)-(5-phospho-beta-D-ribosyl)glycinamide + L-glutamine + ATP + H2O = 2-formamido-N(1)-(5-O-phospho-beta-D-ribosyl)acetamidine + L-glutamate + ADP + phosphate + H(+) [RHEA:17129]
  L-glutamine + H2O = L-glutamate + NH4(+) [RHEA:15889]
Step 2 of 2: phosphoribosylformylglycinamidine cyclo-ligase (EC 6.3.3.1). Genes: purM (F6X53_06865, A0A6L3T9J9)
  2-formamido-N(1)-(5-O-phospho-beta-D-ribosyl)acetamidine + ATP = 5-amino-1-(5-phospho-beta-D-ribosyl)imidazole + ADP + phosphate + H(+) [RHEA:23032]

Sub-pathway: 5-amino-1-(5-phospho-D-ribosyl)imidazole-4-carboxylate from 5-amino-1-(5-phospho-D-ribosyl)imidazole (N5-CAIR route)
Step 1 of 2: 5-(carboxyamino)imidazole ribonucleotide synthase (EC 6.3.4.18). Genes: purK (F6X53_13725, A0A6L3SXR2)
  5-amino-1-(5-phospho-beta-D-ribosyl)imidazole + hydrogencarbonate + ATP = 5-carboxyamino-1-(5-phospho-D-ribosyl)imidazole + ADP + phosphate + 2 H(+) [RHEA:19317]
Step 2 of 2: 5-(carboxyamino)imidazole ribonucleotide mutase (EC 5.4.99.18). Genes: purE (F6X53_13720, A0A6L3T1Y5)
  5-carboxyamino-1-(5-phospho-D-ribosyl)imidazole + H(+) = 5-amino-1-(5-phospho-D-ribosyl)imidazole-4-carboxylate [RHEA:13193]

Sub-pathway: 5-amino-1-(5-phospho-D-ribosyl)imidazole-4-carboxamide from 5-amino-1-(5-phospho-D-ribosyl)imidazole-4-carboxylate
Step 1 of 2: phosphoribosylaminoimidazolesuccinocarboxamide synthase (EC 6.3.2.6). Genes: purC (F6X53_30295, A0A6L3SSH3), purC (F6X53_02105, A0A6L3T383)
  5-amino-1-(5-phospho-D-ribosyl)imidazole-4-carboxylate + L-aspartate + ATP = (2S)-2-[5-amino-1-(5-phospho-beta-D-ribosyl)imidazole-4-carboxamido]succinate + ADP + phosphate + 2 H(+) [RHEA:22628]
Step 2 of 2: adenylosuccinate lyase (EC 4.3.2.2). Genes: F6X53_09515 (A0A6L3T3G4)
  N(6)-(1,2-dicarboxyethyl)-AMP = fumarate + AMP [RHEA:16853]
  (2S)-2-[5-amino-1-(5-phospho-beta-D-ribosyl)imidazole-4-carboxamido]succinate = 5-amino-1-(5-phospho-beta-D-ribosyl)imidazole-4-carboxamide + fumarate [RHEA:23920]
